Tyrosine metabolism in Pseudonocardia autotrophica DSM 535
Subsystem of EMBL GEMs Pseudonocardia autotrophica DSM 535, a genome-scale metabolic model of Pseudonocardia autotrophica DSM 535. It holds 7 reactions and 5 genes.
The model file names no subsystems; reactions are grouped by the subsystem or pathway that their identifiers have in BiGG, VMH, KEGG or MetaCyc, so a group may be only a fragment of its pathway.

- 3-(4-Hydroxyphenyl)pyruvate + O2 => CO2 + Homogentisate in the cytosol. 4 Hydroxyphenylpyruvateoxygen oxidoreductase (EC 1.13.11.27), encoded by WP_085910422.1.
- O2 + Homogentisate => H+ + 4 Maleylacetoacetate in the cytosol. Homogentisateoxygen 1 2 oxidoreductase  decyclizing (EC 1.13.11.5), encoded by WP_085910421.1.
- 4 Maleylacetoacetate => 4 Fumarylacetoacetate in the cytosol. Maleylacetoacetate isomerase (EC 5.2.1.2), no gene assigned.
- H2O + 4 Fumarylacetoacetate => Acetoacetate + Fumarate + H+ in the cytosol. Fumarylacetoacetase (EC 3.7.1.2), encoded by WP_085914523.1.
- 5-Carboxymethyl-2-hydroxymuconate => 5-Carboxy-2-oxohept-3-enedioate in the cytosol. 5 carboxymethyl 2 hydroxymuconate delta isomerase (EC 5.3.3.10), no gene assigned.
- 2-Hydroxyhepta-2-4-dienedioate <=> 2-Oxohept-3-ene-1,7-dioate in the cytosol. 2-hydroxyhepta-2,4-diene-1,7-dioate isomerase, encoded by WP_085914664.1.
- H2O + 2-Oxohept-3-ene-1,7-dioate => 2,4-Dihydroxyhept-2-enedioate in the cytosol. 2-oxo-hept-3-ene-1,7-dioate hydratase (EC 4.2.1.-), encoded by WP_085913994.1.